A KEGG organism pathway
Organism: Pseudomonas nunensis (Prokaryotes > Bacteria > other Gammaproteobacteria > Pseudomonas)
The steps and any description are KEGG's general ones. This genome's genes are matched to them by orthology.
Only part of this genome's gene assignments is listed here.

Reaction sequence 1 (genes listed for only part of it)
1) Phosphatidate => CDP-diacylglycerol. Reaction R01799.
2) CDP-diacylglycerol => Phosphatidylserine. CDP-diacylglycerol + L-Serine <=> CMP + Phosphatidylserine (R01800, EC 2.7.8.8). Catalysed by CDP-diacylglycerol---serine O-phosphatidyltransferase: pssA (NK667_10380); CDP-diacylglycerol---serine O-phosphatidyltransferase: pssA (NK667_32515).
3) Phosphatidylserine => Phosphatidylethanolamine. Phosphatidylserine <=> Phosphatidylethanolamine + CO2 (R02055, EC 4.1.1.65). Catalysed by phosphatidylserine decarboxylase: asd (NK667_24595).

Further reactions
* sn-Glycerol 3-phosphate <=> Glycerone phosphate. sn-Glycerol 3-phosphate + FAD <=> Glycerone phosphate + FADH2 (R00848, EC 1.1.5.3). Catalysed by glycerol-3-phosphate dehydrogenase: glpD (NK667_01575).
* sn-Glycerol 3-phosphate => 1-Acyl-sn-glycerol 3-phosphate. sn-Glycerol 3-phosphate + Acyl-CoA <=> 1-Acyl-sn-glycerol 3-phosphate + CoA (R00851, EC 2.3.1.15). Catalysed by glycerol-3-phosphate O-acyltransferase: plsB (NK667_21705).
* sn-Glycerol 3-phosphate => 1-Acyl-sn-glycerol 3-phosphate. Acyl phosphate + sn-Glycerol 3-phosphate <=> 1-Acyl-sn-glycerol 3-phosphate + Orthophosphate (R12241, EC 2.3.1.275). Catalysed by acyl phosphate:glycerol-3-phosphate acyltransferase: plsY (NK667_30375).
* Ethanolamine <=> Acetaldehyde. Ethanolamine <=> Acetaldehyde + Ammonia (R00749, EC 4.3.1.7). Catalysed by ethanolamine ammonia-lyase large subunit: NK667_31430; ethanolamine ammonia-lyase small subunit: eutC (NK667_31425).
* CDP-diacylglycerol => Phosphatidylglycerophosphate. CDP-diacylglycerol + sn-Glycerol 3-phosphate <=> CMP + Phosphatidylglycerophosphate (R01801, EC 2.7.8.5). Catalysed by CDP-diacylglycerol---glycerol-3-phosphate 3-phosphatidyltransferase: pgsA (NK667_12895).
* Phosphatidylglycerol => Cardiolipin. 2 Phosphatidylglycerol <=> Cardiolipin + Glycerol (R07390, EC 2.7.8.-). Catalysed by cardiolipin synthase A/B: NK667_20660.

Other genes on the map
* NK667_29290: haloacid dehalogenase-like hydrolase [K21830; EC 3.1.3.75]

Name of this pathway: Glycerophospholipid metabolism - Pseudomonas nunensis
KEGG pathway pnb00564
Class: Metabolism > Lipid metabolism

Modules complete in this genome
* Phosphatidylethanolamine (PE) biosynthesis, PA => PS => PE (M00093)
